# Protein homeostasis > ubiquitin-proteasome system > ubiquitin-fold protein deconjugation > RUB deconjugation > deneddylase activities

Organism: Ananas comosus
Source: MapMan bin assignment (PLAZA 5.0)

Protein homeostasis > ubiquitin-proteasome system > ubiquitin-fold protein deconjugation > RUB deconjugation > deneddylase activities > hydrolase (UCH1/2) (1):
LOC109727557

Protein homeostasis > ubiquitin-proteasome system > ubiquitin-fold protein deconjugation > RUB deconjugation > deneddylase activities > hydrolase (UCH3) (1):
LOC109707766

Protein homeostasis > ubiquitin-proteasome system > ubiquitin-fold protein deconjugation > RUB deconjugation > deneddylase activities > deneddylase (DEN1) (1):
Aco014245

Identifier: 19.2.3.3.2
Parent bin: Protein homeostasis > ubiquitin-proteasome system > ubiquitin-fold protein deconjugation > RUB deconjugation
Child terms with annotated genes: Protein homeostasis > ubiquitin-proteasome system > ubiquitin-fold protein deconjugation > RUB deconjugation > deneddylase activities > hydrolase (UCH1/2) (1); Protein homeostasis > ubiquitin-proteasome system > ubiquitin-fold protein deconjugation > RUB deconjugation > deneddylase activities > hydrolase (UCH3) (1); Protein homeostasis > ubiquitin-proteasome system > ubiquitin-fold protein deconjugation > RUB deconjugation > deneddylase activities > deneddylase (DEN1) (1)
